MapMan bin: Protein homeostasis > ubiquitin-proteasome system > ubiquitin-fold protein conjugation > Cullin-based ubiquitylation complexes > CUL4-DDB1 E3 ubiquitin ligase complexes > substrate adaptor activities > COP1-SPA substrate adaptor subcomplex > regulator component SPA
Species: Brassica napus
Database: MapMan bin assignment (PLAZA 5.0)
Identifier: 19.2.2.8.3.4.4.2
Parent bin: Protein homeostasis > ubiquitin-proteasome system > ubiquitin-fold protein conjugation > Cullin-based ubiquitylation complexes > CUL4-DDB1 E3 ubiquitin ligase complexes > substrate adaptor activities > COP1-SPA substrate adaptor subcomplex

Genes assigned to this bin (12):
A01p38650 A03p25580 A05p01450 A05p18630 A05p34130 A09p28110 C01p49140 C03p30510 C04p01640 C05p51880 C06p14450 C09p35610
